Carbapenem biosynthesis - Pseudofrankia inefficax
KEGG pathway fri00332
Organism: Pseudofrankia inefficax (Prokaryotes > Bacteria > Actinomycetota > Pseudofrankia)
Projected from a reference pathway through KEGG orthologs, so not all of it need apply to this organism.
Class: Metabolism > Biosynthesis of other secondary metabolites

Reactions:
  L-Glutamate => L-Glutamyl 5-phosphate. ATP + L-Glutamate <=> ADP + L-Glutamyl 5-phosphate (R00239, EC 2.7.2.11). Catalysed by glutamate 5-kinase: FraEuI1c_1969, FraEuI1c_5033.
  L-Glutamyl 5-phosphate => L-Glutamate 5-semialdehyde. L-Glutamate 5-semialdehyde + Orthophosphate + NADP+ <=> L-Glutamyl 5-phosphate + NADPH + H+ (R03313, EC 1.2.1.41). Catalysed by glutamate-5-semialdehyde dehydrogenase: FraEuI1c_1973.
